Pyridoxal 5'-phosphate salvage in Pedobacter frigiditerrae

Class: Cofactor metabolism. Proteins placed by automatic annotation (unreviewed entries).

Sub-pathway: pyridoxal 5'-phosphate from pyridoxine 5'-phosphate
Step 1 of 1: pyridoxal 5'-phosphate synthase (EC 1.4.3.5). Genes: pdxH (EZ428_14780, A0A4R0MWC8)
  pyridoxine 5'-phosphate + O2 = pyridoxal 5'-phosphate + H2O2 [RHEA:15149]
  pyridoxamine 5'-phosphate + O2 + H2O = pyridoxal 5'-phosphate + H2O2 + NH4(+) [RHEA:15817]
